# Biotin metabolism - Acidipropionibacterium virtanenii
KEGG pathway acij00780
Organism: Acidipropionibacterium virtanenii (Prokaryotes > Bacteria > Actinomycetota > Acidipropionibacterium)
Derived from the reference map by orthology, which does not show that the pathway is active here.
Class: Metabolism > Metabolism of cofactors and vitamins

Biotin (vitamin H or vitamin B7) is the essential cofactor of biotin-dependent carboxylases, such as pyruvate carboxylase and acetyl-CoA carboxylase. Mammals cannot synthesize biotin, while in bacteria, fungi, and plants it is synthesized from pimelate thioester through different pathways. In E. coli and many organisms, pimelate thioester is derived from malonyl-ACP. The pathway starts with the methylation to malonyl-ACP methyl ester, followed by the fatty acid chain elongation cycle to form pimeloyl-ACP methyl ester, which is then demethylated to form pimeloyl-ACP. Pimeloyl-ACP is converted to biotin through the final four steps in the biotin bicyclic ring assembly, which are conserved among biotin-producing organisms. In B. subtilis, biotin is derived from pimeloyl-ACP formed by oxidative cleavage of long-chain acyl-ACPs. Some bacteria synthesize biotin from pimeloyl-CoA derived from pimelate. Biotin is covalently attached to biotin-dependent carboxylase by biotin protein ligase, also known as holocarboxylase synthase in mammals, to form an active holocarboxylase. After degradation of the biotinylated carboxylase into biocytin, it is further degraded by biotinidase to release free biotin, which is recycled in holocarboxylase synthesis. Biotin is catabolized by beta-oxidation of the valeric acid side chain or oxidation of sulfur in the heterocyclic ring.

Pimeloyl-ACP biosynthesis, BioC-BioH pathway, malonyl-ACP => pimeloyl-ACP (module M00572, partly present):
1) Malonyl-[acyl-carrier protein] => Malonyl-[acp] methyl ester. Reaction R09543. No gene is listed for this step.
2) Malonyl-[acp] methyl ester => 3-Ketoglutaryl-[acp] methyl ester. Malonyl-[acp] methyl ester + Malonyl-[acyl-carrier protein] <=> 3-Ketoglutaryl-[acp] methyl ester + CO2 + Acyl-carrier protein (R10115, EC 2.3.1.179). Catalysed by 3-oxoacyl-[acyl-carrier-protein] synthase II: fabF_2 (JS278_01839).
3) 3-Ketoglutaryl-[acp] methyl ester => 3-Hydroxyglutaryl-[acp] methyl ester. 3-Ketoglutaryl-[acp] methyl ester + NADPH + H+ <=> 3-Hydroxyglutaryl-[acp] methyl ester + NADP+ (R10116, EC 1.1.1.100). Catalysed by 3-oxoacyl-[acyl-carrier protein] reductase: fabG_2 (JS278_00219), gdhI (JS278_01252), fabG_1 (JS278_00024).
4) 3-Hydroxyglutaryl-[acp] methyl ester => Enoylglutaryl-[acp] methyl ester. 3-Hydroxyglutaryl-[acp] methyl ester <=> Enoylglutaryl-[acp] methyl ester + H2O (R10117, EC 4.2.1.59). Catalysed by 3-hydroxyacyl-[acyl-carrier-protein] dehydratase: fabZ (JS278_00221).
5) Enoylglutaryl-[acp] methyl ester => Glutaryl-[acp] methyl ester. Reaction R10118. No gene is listed for this step.
6) Glutaryl-[acp] methyl ester => 3-Ketopimeloyl-[acp] methyl ester. Glutaryl-[acp] methyl ester + Malonyl-[acyl-carrier protein] <=> 3-Ketopimeloyl-[acp] methyl ester + CO2 + Acyl-carrier protein (R10119, EC 2.3.1.179). Catalysed by 3-oxoacyl-[acyl-carrier-protein] synthase II: fabF_2.
7) 3-Ketopimeloyl-[acp] methyl ester => 3-Hydroxypimeloyl-[acp] methyl ester. 3-Ketopimeloyl-[acp] methyl ester + NADPH + H+ <=> 3-Hydroxypimeloyl-[acp] methyl ester + NADP+ (R10120, EC 1.1.1.100). Catalysed by 3-oxoacyl-[acyl-carrier protein] reductase: fabG_2, gdhI, fabG_1.
8) 3-Hydroxypimeloyl-[acp] methyl ester => Enoylpimeloyl-[acp] methyl ester. 3-Hydroxypimeloyl-[acp] methyl ester <=> Enoylpimeloyl-[acp] methyl ester + H2O (R10121, EC 4.2.1.59). Catalysed by 3-hydroxyacyl-[acyl-carrier-protein] dehydratase: fabZ.
9) Enoylpimeloyl-[acp] methyl ester => Pimeloyl-[acyl-carrier protein] methyl ester. Reaction R10122. No gene is listed for this step.
10) Pimeloyl-[acyl-carrier protein] methyl ester => Pimeloyl-[acyl-carrier protein]. Reaction R09725. No gene is listed for this step.

Further reactions:
- Dethiobiotin => Biotin. Dethiobiotin + Sulfur donor + 2 S-Adenosyl-L-methionine + 2 e- + 2 H+ <=> Biotin + 2 L-Methionine + 2 5'-Deoxyadenosine (R01078, EC 2.8.1.6). Catalysed by biotin synthase: bioB (JS278_02290).
- Biotin => Biotinyl-5'-AMP. ATP + Biotin <=> Diphosphate + Biotinyl-5'-AMP (R01074, EC 6.3.4.15). Catalysed by BirA family transcriptional regulator, biotin operon repressor / biotin---[acetyl-CoA-carboxylase] ligase: birA (JS278_01081).
- Biotinyl-5'-AMP => Holo-[carboxylase]. Biotinyl-5'-AMP + Apo-[carboxylase] <=> AMP + Holo-[carboxylase] (R05145, EC 6.3.4.15). Catalysed by BirA family transcriptional regulator, biotin operon repressor / biotin---[acetyl-CoA-carboxylase] ligase: birA.
